Propanoate degradation in Demequina lutea

Class: Organic acid metabolism. Proteins placed by automatic annotation (unreviewed entries).

Member: aconitate hydratase (EC 4.2.1.3). Genes: BKA03_001392 (A0A7Y9ZBU4)
  citrate = D-threo-isocitrate [RHEA:10336]
Member: 3-isopropylmalate dehydratase (EC 4.2.1.33). Genes: leuC (BKA03_001040, A0A7Z0CGY3)
  (2R,3S)-3-isopropylmalate = (2S)-2-isopropylmalate [RHEA:32287]
